# Protein biosynthesis > aminoacyl-tRNA synthetase activities > tyrosine-tRNA ligase

Organism: Trochodendron aralioides
Source: MapMan bin assignment (PLAZA 5.0)

Genes assigned to this bin (5):
- TAR375G0629
- TAR375G1142
- TAR626G0946
- TAR626G1221
- TAR633G2758

Identifier: 17.2.21
Parent bin: Protein biosynthesis > aminoacyl-tRNA synthetase activities
